Organism: Kineosphaera limosa NBRC 100340. Proteins placed by automatic annotation (unreviewed entries).

Sub-pathway: chorismate from D-erythrose 4-phosphate and phosphoenolpyruvate
Step 1 of 7: 3-deoxy-7-phosphoheptulonate synthase (EC 2.5.1.54). Genes: KILIM_052_00410 (K6VL55)
  D-erythrose 4-phosphate + phosphoenolpyruvate + H2O = 7-phospho-2-dehydro-3-deoxy-D-arabino-heptonate + phosphate [RHEA:14717]
Step 2 of 7: 3-dehydroquinate synthase (EC 4.2.3.4). Genes: aroB (KILIM_035_00370, K6VJF9)
  7-phospho-2-dehydro-3-deoxy-D-arabino-heptonate = 3-dehydroquinate + phosphate [RHEA:21968]
Step 3 of 7: 3-dehydroquinate dehydratase (EC 4.2.1.10). Genes: aroQ (KILIM_018_00450, K6VGL1), aroQ (KILIM_053_00250, K6XDR8)
  3-dehydroquinate = 3-dehydroshikimate + H2O [RHEA:21096]
Step 5 of 7: shikimate kinase (EC 2.7.1.71). Genes: aroK (KILIM_035_00380, K6XC33)
  shikimate + ATP = 3-phosphoshikimate + ADP + H(+) [RHEA:13121]
Step 6 of 7: 3-phosphoshikimate 1-carboxyvinyltransferase (EC 2.5.1.19). Genes: aroA (KILIM_058_00030, K6WTG6)
  3-phosphoshikimate + phosphoenolpyruvate = 5-O-(1-carboxyvinyl)-3-phosphoshikimate + phosphate [RHEA:21256]
Step 7 of 7: chorismate synthase (EC 4.2.3.5). Genes: aroC (KILIM_035_00390, K6WAW2)
  5-O-(1-carboxyvinyl)-3-phosphoshikimate = chorismate + phosphate [RHEA:21020]

Pathway: chorismate biosynthesis (metabolic intermediate biosynthesis) in Kineosphaera limosa NBRC 100340.
